L-arginine degradation via AST pathway in Brumicola pallidula DSM 14239 = ACAM 615

Class: Amino-acid degradation. Proteins placed by automatic annotation (unreviewed entries).

Sub-pathway: L-glutamate and succinate from L-arginine
Step 2 of 5: N-succinylarginine dihydrolase (EC 3.5.3.23). Genes: astB (GPAL_2116, K6ZF51)
  N(2)-succinyl-L-arginine + 2 H2O + 2 H(+) = N(2)-succinyl-L-ornithine + 2 NH4(+) + CO2 [RHEA:19533]
Step 4 of 5: succinylglutamate-semialdehyde dehydrogenase (EC 1.2.1.71). Genes: astD (GPAL_1871, K6ZEF0)
  N-succinyl-L-glutamate 5-semialdehyde + NAD(+) + H2O = N-succinyl-L-glutamate + NADH + 2 H(+) [RHEA:10812]
Step 5 of 5: succinylglutamate desuccinylase (EC 3.5.1.96). Genes: astE (GPAL_2606, K6YZT9)
  N-succinyl-L-glutamate + H2O = L-glutamate + succinate [RHEA:15169]
